Biotin biosynthesis in Nitrospirillum amazonense CBAmc

Genome GCF_000730165.1 (Alphaproteobacteria); 7 of 8 orthologous groups present.

- UbiE, Ubiquinone/menaquinone biosynthesis C-methylase UbiE/MenG (COG2226): Y958_RS01185 (WP_244909321.1, 284 aa), Y958_RS04150 (WP_088871012.1, 309 aa), Y958_RS04680 (WP_088871085.1, 228 aa), Y958_RS08525 (WP_244909237.1, 282 aa), Y958_RS09870 (WP_088871842.1, 264 aa), Y958_RS11330 (WP_088872060.1, 211 aa), Y958_RS11370 (WP_088872066.1, 267 aa), Y958_RS12240 (WP_088872198.1, 305 aa), Y958_RS19340 (WP_088873563.1, 272 aa), Y958_RS23700 (WP_088874420.1, 232 aa), Y958_RS24605 (WP_186291597.1, 268 aa), Y958_RS28360 (WP_088875307.1, 707 aa), Y958_RS30735 (WP_088875687.1, 349 aa)
- CypX, Cytochrome P450 (COG2124; EC 1.14.14.46): Y958_RS14625 (WP_088872810.1, 409 aa), Y958_RS14635 (WP_088872812.1, 415 aa), Y958_RS14660 (WP_186291410.1, 395 aa), Y958_RS14925 (WP_088872860.1, 404 aa), Y958_RS16635 (WP_088873131.1, 442 aa)
  a C2-C8-saturated long-chain fatty acyl-[ACP] + 2 reduced [flavodoxin] + 3 O2 = 6-carboxyhexanoyl-[ACP] + a fatty aldehyde + 2 oxidized [flavodoxin] + 3 H2O + 3 H(+)
- BioF, 7-keto-8-aminopelargonate synthetase (COG0156; EC 2.3.1.47): Y958_RS08800 (WP_004273529.1, 405 aa), Y958_RS09895 (WP_088871846.1, 393 aa), Y958_RS26680 (WP_088874892.1, 411 aa)
  6-carboxyhexanoyl-[ACP] + L-alanine + H(+) = (8S)-8-amino-7-oxononanoate + holo-[ACP] + CO2
- BioA, Adenosylmethionine-8-amino-7-oxononanoate aminotransferase (COG0161; EC 2.6.1.62): Y958_RS09885 (WP_088871845.1, 432 aa), Y958_RS15365 (WP_088872921.1, 457 aa), Y958_RS16815 (WP_088874047.1, 431 aa), Y958_RS26555 (WP_244909694.1, 467 aa)
  (8S)-8-amino-7-oxononanoate + S-adenosyl-L-methionine = S-adenosyl-4-methylsulfanyl-2-oxobutanoate + (7R,8S)-7,8-diammoniononanoate
- BioD, Dethiobiotin synthetase (COG0132; EC 6.3.3.3): Y958_RS09900 (WP_088871847.1, 232 aa)
  (7R,8S)-7,8-diammoniononanoate + CO2 + ATP = (4R,5S)-dethiobiotin + ADP + phosphate + 3 H(+)
- BioB, Biotin synthase (COG0502; EC 2.8.1.6): Y958_RS09890 (WP_211098595.1, 355 aa)
  (4R,5S)-dethiobiotin + (sulfur carrier)-SH + 2 reduced [2Fe-2S]-[ferredoxin] + 2 S-adenosyl-L-methionine = (sulfur carrier)-H + biotin + 2 5'-deoxyadenosine + 2 L-methionine + 2 oxidized [2Fe-2S]-[ferredoxin]
- BirA2, Biotin-protein ligase (COG0340; EC 6.3.4.15): Y958_RS20220 (WP_244909483.1, 240 aa)
  biotin + L-lysyl-[protein] + ATP = N(6)-biotinyl-L-lysyl-[protein] + AMP + diphosphate + H(+)
Not found in this genome: BioW (COG1424)
